Organism: Aspergillus homomorphus CBS 101889. Proteins placed by automatic annotation (unreviewed entries).

Sub-pathway: D-xylulose 5-phosphate from L-arabinose (fungal route)
Step 4 of 5: D-xylulose reductase (EC 1.1.1.9). Genes: BO97DRAFT_378281 (A0A395HI13), BO97DRAFT_443578 (A0A395HVP1), BO97DRAFT_359593 (A0A395IEP7)
  xylitol + NAD(+) = D-xylulose + NADH + H(+) [RHEA:20433]

Not placed at a step:
Other members. Genes: BO97DRAFT_343894 (A0A395HZZ1), BO97DRAFT_475341 (A0A395I8K5)

Pathway: L-arabinose degradation via L-arabinitol (carbohydrate degradation) in Aspergillus homomorphus CBS 101889.
